One subsystem of EMBL GEMs Thermodesulfobium narugense DSM 14796, a genome-scale metabolic model of Thermodesulfobium narugense DSM 14796: 5 reactions and 5 genes.
The model file names no subsystems; reactions are grouped by the subsystem or pathway that their identifiers have in BiGG, VMH, KEGG or MetaCyc, so a group may be only a fragment of its pathway.

reaction | equation | compartment | EC | gene rule | PMID
Acyl Carrier Protein Synthase | CoA + H2O -> 2 H+ + Pantetheine 4'-phosphate + Adenosine 3',5'-bisphosphate | cytosol | 3.6.1.- | WP_013755658.1 | -
Futalosine synthase | Chorismate + H+ + IMP + Phosphoenolpyruvate -> CO2 + 2 Phosphate + Pyruvate + Futalosine | cytosol | - | WP_013755631.1 | -
Futalosine hydrolase | H2O + Futalosine -> Hypoxanthine + De-hypoxanthine futalosine | cytosol | 3.2.2.26 | - | -
Dehypoxanthinylfutalosine cyclase | 2 S-Adenosyl-L-methionine + 2 Flavodoxin reduced + De-hypoxanthine futalosine -> 2 5'-Deoxyadenosine + 2 Flavodoxin semi oxidized + 2 L-Methionine + Cyclic de-hypoxanthine futalosine | cytosol | - | WP_013755630.1 or WP_013755632.1 | -
1,4-dihydroxy-6-naphthoate synthase | Cyclic de-hypoxanthine futalosine -> 1,4-Dihydroxy-2-naphthoate + D-Glyceraldehyde | cytosol | - | WP_013755633.1 | -

Subsystem: Vitamins and Cofactor Biosynthesis